Organism: Pradoshia D12, genome GCF_008935075.1 (Bacilli); 5 of 8 orthologous groups of one pathway present.

- UbiE, Ubiquinone/menaquinone biosynthesis C-methylase UbiE/MenG (COG2226): F7984_RS09490 (WP_225983698.1, 267 aa), F7984_RS10765 (WP_140461568.1, 198 aa), F7984_RS11505 (WP_066107467.1, 237 aa), F7984_RS11920 (WP_139891998.1, 211 aa), F7984_RS12860 (WP_066104713.1, 269 aa), F7984_RS15480 (WP_225983618.1, 717 aa), F7984_RS18465 (WP_077248194.1, 237 aa)
- CypX, Cytochrome P450 (COG2124; EC 1.14.14.46): F7984_RS12645 (WP_140462066.1, 419 aa), F7984_RS16760 (WP_140461746.1, 418 aa)
- BioF, 7-keto-8-aminopelargonate synthetase (COG0156; EC 2.3.1.47): F7984_RS07245 (WP_066100241.1, 392 aa)
- BioA, Adenosylmethionine-8-amino-7-oxononanoate aminotransferase (COG0161; EC 2.6.1.62): F7984_RS09810 (WP_066103627.1, 448 aa)
- BirA2, Biotin-protein ligase (COG0340; EC 6.3.4.15): F7984_RS11375 (WP_066107394.1, 330 aa)
Not found in this genome: BioW (COG1424), BioD (COG0132), BioB (COG0502)

Pathway or system: Biotin biosynthesis.
